Lipoprotein biosynthesis (N-acyl transfer) in Mesorhizobium erdmanii

Class: Protein modification. Proteins placed by automatic annotation (unreviewed entries).

Member: apolipoprotein N-acyltransferase (EC 2.3.1.269). Genes: lnt (EB233_00140, A0A6M7UDG7)
  N-terminal S-1,2-diacyl-sn-glyceryl-L-cysteinyl-[lipoprotein] + a glycerophospholipid = N-acyl-S-1,2-diacyl-sn-glyceryl-L-cysteinyl-[lipoprotein] + a 2-acyl-sn-glycero-3-phospholipid + H(+) [RHEA:48228]
